Acarbose and validamycin biosynthesis - Polynucleobacter paneuropaeus
KEGG pathway poh00525
Organism: Polynucleobacter paneuropaeus (Prokaryotes > Bacteria > Betaproteobacteria > Polynucleobacter)
The steps and any description are KEGG's general ones. This genome's genes are matched to them by orthology.
Class: Metabolism > Biosynthesis of other secondary metabolites

Reactions
- D-Glucose 1-phosphate => dTDP-glucose. dTTP + D-Glucose 1-phosphate <=> Diphosphate + dTDP-glucose (R02328, EC 2.7.7.24). Catalysed by glucose-1-phosphate thymidylyltransferase: rfbA (DPM16_01360).
- dTDP-glucose => dTDP-4-oxo-6-deoxy-D-glucose. dTDP-glucose <=> dTDP-4-oxo-6-deoxy-D-glucose + H2O (R06513, EC 4.2.1.46). Catalysed by dTDP-glucose 4,6-dehydratase: rfbB (DPM16_01350).
